Peptidoglycan biosynthesis in Gracilibacillus dipsosauri

Class: Cell wall biogenesis. Proteins placed by automatic annotation (unreviewed entries).

Member: D-alanine--D-alanine ligase (EC 6.3.2.4). Genes: ddl (DLJ74_13835, A0A317KVK6)
  2 D-alanine + ATP = D-alanyl-D-alanine + ADP + phosphate + H(+) [RHEA:11224]
Member: UDP-N-acetylmuramate dehydrogenase (EC 1.3.1.98). Genes: murB (DLJ74_13110, A0A317KZ26)
  UDP-N-acetyl-alpha-D-muramate + NADP(+) = UDP-N-acetyl-3-O-(1-carboxyvinyl)-alpha-D-glucosamine + NADPH + H(+) [RHEA:12248]
Member: glutamate racemase (EC 5.1.1.3). Genes: murI (DLJ74_07295, A0A317KYU7)
  L-glutamate = D-glutamate [RHEA:12813]
Member: UDP-N-acetylmuramoyl-L-alanine--D-glutamate ligase (EC 6.3.2.9). Genes: murD (DLJ74_11110, A0A317L113)
  UDP-N-acetyl-alpha-D-muramoyl-L-alanine + D-glutamate + ATP = UDP-N-acetyl-alpha-D-muramoyl-L-alanyl-D-glutamate + ADP + phosphate + H(+) [RHEA:16429]
Member: UDP-N-acetylglucosamine 1-carboxyvinyltransferase (EC 2.5.1.7). Genes: murA (DLJ74_17445, A0A317KU43), murA (DLJ74_17290, A0A317KWW4)
  phosphoenolpyruvate + UDP-N-acetyl-alpha-D-glucosamine = UDP-N-acetyl-3-O-(1-carboxyvinyl)-alpha-D-glucosamine + phosphate [RHEA:18681]
Member: UDP-N-acetylmuramate--L-alanine ligase (EC 6.3.2.8). Genes: murC (DLJ74_01225, A0A317L3L3)
  UDP-N-acetyl-alpha-D-muramate + L-alanine + ATP = UDP-N-acetyl-alpha-D-muramoyl-L-alanine + ADP + phosphate + H(+) [RHEA:23372]
Member: UDP-N-acetylmuramoyl-L-alanyl-D-glutamate--2,6-diaminopimelate ligase (EC 6.3.2.13). Genes: murE (DLJ74_11120, A0A317L0C7)
  UDP-N-acetyl-alpha-D-muramoyl-L-alanyl-D-glutamate + meso-2,6-diaminopimelate + ATP = UDP-N-acetyl-alpha-D-muramoyl-L-alanyl-gamma-D-glutamyl-meso-2,6-diaminopimelate + ADP + phosphate + H(+) [RHEA:23676]
Member: UDP-N-acetylmuramoyl-tripeptide--D-alanyl-D-alanine ligase (EC 6.3.2.10). Genes: murF (DLJ74_13830, A0A317KXT2)
  D-alanyl-D-alanine + UDP-N-acetyl-alpha-D-muramoyl-L-alanyl-gamma-D-glutamyl-meso-2,6-diaminopimelate + ATP = UDP-N-acetyl-alpha-D-muramoyl-L-alanyl-gamma-D-glutamyl-meso-2,6-diaminopimeloyl-D-alanyl-D-alanine + ADP + phosphate + H(+) [RHEA:28374]
Member: phospho-N-acetylmuramoyl-pentapeptide-transferase (EC 2.7.8.13). Genes: mraY (DLJ74_11115, A0A317KZV7)
  UDP-N-acetyl-alpha-D-muramoyl-L-alanyl-gamma-D-glutamyl-meso-2,6-diaminopimeloyl-D-alanyl-D-alanine + di-trans,octa-cis-undecaprenyl phosphate = di-trans,octa-cis-undecaprenyl diphospho-N-acetyl-alpha-D-muramoyl-L-alanyl-D-glutamyl-meso-2,6-diaminopimeloyl-D-alanyl-D-alanine + UMP [RHEA:28386]
Member: undecaprenyldiphospho-muramoylpentapeptide beta-N-acetylglucosaminyltransferase (EC 2.4.1.227). Genes: murG (DLJ74_18260, A0A317KUJ3)
  di-trans,octa-cis-undecaprenyl diphospho-N-acetyl-alpha-D-muramoyl-L-alanyl-D-glutamyl-meso-2,6-diaminopimeloyl-D-alanyl-D-alanine + UDP-N-acetyl-alpha-D-glucosamine = di-trans,octa-cis-undecaprenyl diphospho-[N-acetyl-alpha-D-glucosaminyl-(1->4)]-N-acetyl-alpha-D-muramoyl-L-alanyl-D-glutamyl-meso-2,6-diaminopimeloyl-D-alanyl-D-alanine + UDP + H(+) [RHEA:31227]
Other members. Genes: DLJ74_08705 (A0A317KYD4), DLJ74_11125 (A0A317KZK3), DLJ74_11130 (A0A317L242), DLJ74_04005 (A0A317L2L0), DLJ74_04855 (A0A317L3S3), DLJ74_09160 (A0A317L5J5)
